EMBL GEMs Couchioplanes caeruleus subsp caeruleus DSM 43634: Fatty Acid Metabolism
Organism: Couchioplanes caeruleus subsp caeruleus DSM 43634
10 reactions and 6 genes.
The model file names no subsystems; reactions are grouped by the subsystem or pathway that their identifiers have in BiGG, VMH, KEGG or MetaCyc, so a group may be only a fragment of its pathway.

1. Palmitoyl CoA desaturase  n C160CoA   n C161CoA, EC 1.14.19.1
   H+ + Nicotinamide adenine dinucleotide phosphate - reduced + O2 + Palmitoyl-CoA (n-C16:0CoA) => 2 H2O + Hexadecenoyl-CoA (n-C16:1CoA) + Nicotinamide adenine dinucleotide phosphate  (cytosol)
   Genes: WP_071807564.1

2. FAO10
   ATP + 9 Coenzyme A + 7 Flavin adenine dinucleotide oxidized + 8 H2O + 8 Nicotinamide adenine dinucleotide + Octadecenoate (n-C18:1) => 9 Acetyl-CoA + AMP + 7 Flavin adenine dinucleotide reduced + 8 H+ + 8 Nicotinamide adenine dinucleotide - reduced + Diphosphate  (cytosol)
   Genes: WP_071807076.1 and WP_071808437.1 and WP_071808438.1 and WP_071810130.1

3. FAO11
   ATP + 8 Coenzyme A + 6 Flavin adenine dinucleotide oxidized + 7 H2O + Hexadecenoate (n-C16:1) + 7 Nicotinamide adenine dinucleotide => 8 Acetyl-CoA + AMP + 6 Flavin adenine dinucleotide reduced + 7 H+ + 7 Nicotinamide adenine dinucleotide - reduced + Diphosphate  (cytosol)
   Genes: WP_071807076.1 and WP_071808437.1 and WP_071808438.1 and WP_071810130.1

4. Fatty acid synthase  n C140, EC 2.3.1.85
   Dodecanoate (n-C12:0) + 3 H+ + Malonyl-CoA + 2 Nicotinamide adenine dinucleotide phosphate - reduced => CO2 + Coenzyme A + H2O + 2 Nicotinamide adenine dinucleotide phosphate + Tetradecanoate (n-C14:0)  (cytosol)
   Genes: WP_071803558.1

5. Fatty acid oxidation (tetradecanoate)
   ATP + 7 Coenzyme A + 6 Flavin adenine dinucleotide oxidized + 6 H2O + 6 Nicotinamide adenine dinucleotide + Tetradecanoate (n-C14:0) => 7 Acetyl-CoA + AMP + 6 Flavin adenine dinucleotide reduced + 6 H+ + 6 Nicotinamide adenine dinucleotide - reduced + Diphosphate  (cytosol)
   Genes: WP_071807076.1 and WP_071808437.1 and WP_071808438.1 and WP_071810130.1

6. PLIPA1E160, EC 3.1.1.32
   H2O + Phosphatidylethanolamine (dihexadecanoyl, n-C16:0) => 2-Acyl-sn-glycero-3-phosphoethanolamine (n-C16:0) + H+ + Hexadecanoate (n-C16:0)  (cytosol)

7. Fatty acid oxidation (n-C16:0)
   ATP + 8 Coenzyme A + 7 Flavin adenine dinucleotide oxidized + 7 H2O + Hexadecanoate (n-C16:0) + 7 Nicotinamide adenine dinucleotide => 8 Acetyl-CoA + AMP + 7 Flavin adenine dinucleotide reduced + 7 H+ + 7 Nicotinamide adenine dinucleotide - reduced + Diphosphate  (cytosol)
   Genes: WP_071807076.1 and WP_071808437.1 and WP_071808438.1 and WP_071810130.1

8. PLIPA1E180, EC 3.1.1.32
   H2O + Phosphatidylethanolamine (dioctadecanoyl, n-C18:0) => 2-Acyl-sn-glycero-3-phosphoethanolamine (n-C18:0) + H+ + Octadecanoate (n-C18:0)  (cytosol)

9. Fatty acid oxidation (octadecanoate)
   ATP + 9 Coenzyme A + 8 Flavin adenine dinucleotide oxidized + 8 H2O + 8 Nicotinamide adenine dinucleotide + Octadecanoate (n-C18:0) => 9 Acetyl-CoA + AMP + 8 Flavin adenine dinucleotide reduced + 8 H+ + 8 Nicotinamide adenine dinucleotide - reduced + Diphosphate  (cytosol)
   Genes: WP_071807076.1 and WP_071808437.1 and WP_071808438.1 and WP_071810130.1

10. FAS200
   3 H+ + Malonyl-CoA + 2 Nicotinamide adenine dinucleotide phosphate - reduced + Octadecanoate (n-C18:0) => CO2 + Coenzyme A + H2O + 2 Nicotinamide adenine dinucleotide phosphate + Arachidic acid  (cytosol)

Genes: WP_071807564.1, WP_071807076.1, WP_071808437.1, WP_071808438.1, WP_071810130.1, WP_071803558.1